One subsystem of Gemmobacter-aquarius (paromita98/RECONSTRUCTION-OF-GENOME-SCALE-METABOLIC-MODEL), a genome-scale metabolic model of Paragemmobacter aquarius: 10 reactions and 7 genes.

1. glutamate racemase, EC 5.1.1.3
   L-Glutamate <-> D-Glutamate  (cytosol)

2. UDP-N-acetylmuramoyl-L-alanine:D-glutamate ligase(ADP-forming), EC 6.3.2.9
   ATP + D-Glutamate + UDP-N-acetylmuramoyl-L-alanine -> Phosphate + H+ + ADP + UDP-N-acetylmuramoyl-L-alanyl-D-glutamate  (cytosol)
   Genes: NZ_CP028918_1_906560_907951

3. UDP-N-acetylmuramoyl-L-alanyl-D-glutamate:L-lysine gamma-ligase (ADP-forming), EC 6.3.2.7
   ATP + L-Lysine + UDP-N-acetylmuramoyl-L-alanyl-D-glutamate -> Phosphate + H+ + ADP + UDP-N-acetylmuramoyl-L-alanyl-D-glutamyl-L-lysine  (cytosol)
   Genes: NZ_CP028918_1_900438_901868

4. UDP-N-acetylmuramoyl-L-alanyl-D-glutamyl-L-lysine:alanyl-D-alanine ligase (ADP-forming), EC 6.3.2.10
   ATP + Ala-Ala + UDP-N-acetylmuramoyl-L-alanyl-D-glutamyl-L-lysine -> Phosphate + H+ + ADP + UDP-N-acetylmuramoyl-L-alanyl-D-glutamyl-L-lysyl-D-alanyl-D-alanine  (cytosol)
   Genes: NZ_CP028918_1_901901_903292

5. Phosphoenolpyruvate:UDP-N-acetyl-D-glucosamine 1-carboxyvinyl-transferase, EC 2.5.1.7
   Phosphoenolpyruvate + UDP-N-acetylglucosamine -> Phosphate + UDP-N-acetylglucosamine enolpyruvate  (cytosol)
   Genes: NZ_CP028918_1_2542724_2541456

6. UDP-N-acetylmuramate:NADP+ oxidoreductase, EC 1.3.1.98, 1.1.1.158
   H+ + NADH + UDP-N-acetylglucosamine enolpyruvate -> NAD + UDP-MurNAc  (cytosol)
   Genes: NZ_CP028918_1_919261_920172

7. UDP-N-acetylmuramate:L-alanine ligase (ADP-forming), EC 6.3.2.8
   ATP + L-Alanine + UDP-MurNAc -> Phosphate + H+ + ADP + UDP-N-acetylmuramoyl-L-alanine  (cytosol)
   Genes: NZ_CP028918_1_917527_918852

8. UDP-N-acetylmuramate:NADP+ oxidoreductase, EC 1.3.1.98, 1.1.1.158
   H+ + NADPH + UDP-N-acetylglucosamine enolpyruvate -> NADP + UDP-MurNAc  (cytosol)
   Genes: NZ_CP028918_1_919261_920172

9. D-AlanineD-Alanine ligase (ADP-forming), EC 6.3.2.4
   ATP + 2 D-Alanine -> Phosphate + H+ + ADP + Ala-Ala  (cytosol)
   Genes: NZ_CP028918_1_920258_921133

10. UDP-N-acetylmuramoyl-L-alanyl-D-glutamyl-meso-2,6-diaminoheptanedioate:D-alanyl-D-alanine ligase(ADP-forming), EC 6.3.2.10
   ATP + Ala-Ala + UDP-N-acetylmuramoyl-L-alanyl-D-gamma-glutamyl-meso-2-6-diaminopimelate -> Phosphate + H+ + ADP + UDP-N-acetylmuramoyl-L-alanyl-D-glutamyl-6-carboxy-L-lysyl-D-alanyl- D-alanine  (cytosol)
   Genes: NZ_CP028918_1_901901_903292

Subsystem: UDP-N-acetylmuramoyl-pentapeptide biosynthesis II (lysine-containing)